Polyamine metabolism > spermidine biosynthesis > S-adenosyl methionine decarboxylase
Glycine max, MapMan bin assignment (MapMan store resource 533)

Identifier: 8.2.1
Parent bin: Polyamine metabolism > spermidine biosynthesis

Genes assigned to this bin (9):
LOC100784853, LOC100800410, LOC100817029, LOC100790347, LOC121172615, LOC100778203, LOC121172625, LOC100776059, SAMDC
